Molybdopterin biosynthesis in Desulfotruncus arcticus DSM 17038

Class: Cofactor biosynthesis. Proteins placed by automatic annotation (unreviewed entries).

Member: molybdopterin molybdotransferase (EC 2.10.1.1). Genes: SAMN05660649_00989 (A0A1I2Q7B1), SAMN05660649_01316 (A0A1I2QVN8), SAMN05660649_01317 (A0A1I2QVS1), SAMN05660649_01326 (A0A1I2QWD1), SAMN05660649_01754 (A0A1I2S4T5), SAMN05660649_04660 (A0A1I2YX40), SAMN05660649_04659 (A0A1I2YXL6)
  adenylyl-molybdopterin + molybdate = Mo-molybdopterin + AMP + H(+) [RHEA:35047]
Member: GTP 3',8-cyclase (EC 4.1.99.22). Genes: moaA (SAMN05660649_04001, A0A1I2XI63)
  GTP + AH2 + S-adenosyl-L-methionine = (8S)-3',8-cyclo-7,8-dihydroguanosine 5'-triphosphate + 5'-deoxyadenosine + L-methionine + A + H(+) [RHEA:49576]
Member: cyclic pyranopterin monophosphate synthase (EC 4.6.1.17). Genes: moaC (SAMN05660649_04000, A0A1I2XI47)
  (8S)-3',8-cyclo-7,8-dihydroguanosine 5'-triphosphate = cyclic pyranopterin phosphate + diphosphate [RHEA:49580]
Other members. Genes: SAMN05660649_04657 (A0A1I2YWF8)
